Organism: Cephaloticoccus capnophilus. Proteins placed by automatic annotation (unreviewed entries).

Member: starch synthase (EC 2.4.1.21). Genes: glgA (AXK12_01775, A0A139SSJ7)
  [(1->4)-alpha-D-glucosyl](n) + ADP-alpha-D-glucose = [(1->4)-alpha-D-glucosyl](n+1) + ADP + H(+) [RHEA:18189]
Other members. Genes: glgB (AXK12_06545, A0A139SJY3)

Pathway: glycogen biosynthesis (glycan biosynthesis) in Cephaloticoccus capnophilus.
